Wighteone and luteone biosynthesis

Organism: Oryza punctata
Source: Plant Reactome R-OPU-1119472; GO: flavonoid phytoalexin biosynthetic process (GO:0009716)

Inferred computationally, by protein orthology, from the curated rice pathway; names of forms and residue numbers follow that pathway's proteins.

Part of: Secondary metabolism

Steps, following the curated links (steps without a link are placed after those that make their inputs):

Step 1: genistein+dimethylallyl-PP->lupiwighteone+diphosphate
genistein + DMAPP → lupiwighteone + PPi
Takes place in: cytosol
Where:
  DMAPP = prenyl diphosphate
Leads to: step 2, step 3

Step 2: genistein+dimethylallyl-PP->isowighteone+diphosphate
genistein + DMAPP → isowighteone + PPi
Takes place in: cytosol
Leads to: step 3

Step 3: genistein+dimethylallyl-PP->wighteone+diphosphate
genistein + DMAPP → wighteone + PPi
Takes place in: cytosol

Step 4: 2'-hydroxygenistein+dimethylallyl-PP->luteone+diphosphate
2'-hydroxygenistein + DMAPP → luteone + PPi
Takes place in: cytosol

Step 5: 2'-hydroxygenistein+dimethylallyl-PP->phaseoluteone+diphosphate
2'-hydroxygenistein + DMAPP → phaseoluteone + PPi
Takes place in: cytosol